Organism: Eubacterium uniforme. Proteins placed by automatic annotation (unreviewed entries).

Sub-pathway: (S)-lactate from pyruvate
Step 1 of 1: L-lactate dehydrogenase (EC 1.1.1.27). Genes: ldh (SAMN02745111_01412, A0A1T4VQJ5)
  (S)-lactate + NAD(+) = pyruvate + NADH + H(+) [RHEA:23444]

Pathway: pyruvate fermentation to lactate (fermentation) in Eubacterium uniforme.
